Starch and sucrose metabolism - Prodigiosinella confusarubida ATCC 39006
KEGG pathway serq00500
Organism: Prodigiosinella confusarubida ATCC 39006 (Prokaryotes > Bacteria > Enterobacteria > Prodigiosinella)
Projected from a reference pathway through KEGG orthologs, so not all of it need apply to this organism.
Class: Metabolism > Carbohydrate metabolism

Glycogen biosynthesis, glucose-1P => glycogen/starch (module M00854, complete in this genome)
1. D-Glucose 1-phosphate => UDP-glucose. UTP + D-Glucose 1-phosphate <=> Diphosphate + UDP-glucose (R00289, EC 2.7.7.9). Catalysed by UTP--glucose-1-phosphate uridylyltransferase: CWC46_17850, galU (CWC46_13960).
2. UDP-glucose => Amylose. Reaction R00292. No gene is listed for this step.
3. From the substrate of step 1: D-Glucose 1-phosphate => ADP-glucose. ATP + D-Glucose 1-phosphate <=> Diphosphate + ADP-glucose (R00948, EC 2.7.7.27). Catalysed by glucose-1-phosphate adenylyltransferase: glgC (CWC46_04295).
4. ADP-glucose => Amylose. ADP-glucose + Amylose <=> ADP + Amylose (R02421, EC 2.4.1.21). Catalysed by starch synthase: CWC46_04300.
5. Amylose <=> Starch (R02110, EC 2.4.1.18). Catalysed by 1,4-alpha-glucan branching enzyme: CWC46_04285.

Glycogen degradation, glycogen => glucose-6P (module M00855, complete in this genome)
1. Starch => D-Glucose 1-phosphate. Starch + Orthophosphate <=> Amylose + D-Glucose 1-phosphate (R02111, EC 2.4.1.1). Catalysed by glycogen phosphorylase: CWC46_00695, CWC46_20560, CWC46_04305; 4-alpha-glucanotransferase: CWC46_00690, CWC46_20555; glycogen debranching enzyme: CWC46_04290.
2. D-Glucose 1-phosphate <=> D-Glucose 6-phosphate (R08639, EC 5.4.2.2). Catalysed by phosphoglucomutase: CWC46_18195.

Further reactions
D-Glucose 1-phosphate => CDP-glucose. CTP + D-Glucose 1-phosphate <=> Diphosphate + CDP-glucose (R00956, EC 2.7.7.33). Catalysed by glucose-1-phosphate cytidylyltransferase: rfbF (CWC46_21615).
D-Glucose => D-Glucose 6-phosphate. ATP + D-Glucose <=> ADP + D-Glucose 6-phosphate (R00299, EC 2.7.1.2). Catalysed by glucokinase: CWC46_01620.
alpha,alpha-Trehalose => D-Glucose. alpha,alpha-Trehalose + H2O <=> 2 D-Glucose (R00010, EC 3.2.1.28). Catalysed by alpha,alpha-trehalase: treA (CWC46_15860).
D-Glucose 6-phosphate <=> D-Fructose 6-phosphate (R00771, EC 5.3.1.9). Catalysed by glucose-6-phosphate isomerase: CWC46_05615.
UDP-glucose + D-Glucose 6-phosphate => alpha,alpha'-Trehalose 6-phosphate. UDP-glucose + alpha-D-Glucose 6-phosphate <=> UDP + alpha,alpha'-Trehalose 6-phosphate (R02737, EC 2.4.1.15). Catalysed by trehalose 6-phosphate synthase: CWC46_03985.
alpha,alpha'-Trehalose 6-phosphate => alpha,alpha-Trehalose. alpha,alpha'-Trehalose 6-phosphate + H2O <=> alpha,alpha-Trehalose + Orthophosphate (R02778, EC 3.1.3.12). Catalysed by trehalose 6-phosphate phosphatase: CWC46_03990.
alpha,alpha-Trehalose => alpha,alpha'-Trehalose 6-phosphate. alpha,alpha-Trehalose + Protein N(pi)-phospho-L-histidine <=> alpha,alpha'-Trehalose 6-phosphate + Protein histidine (R02780, EC 2.7.1.201). Catalysed by sugar PTS system EIIA component: CWC46_20975.
Cellobiose => D-Glucose. Cellobiose + H2O <=> 2 D-Glucose (R00306, EC 3.2.1.21). Catalysed by beta-glucosidase: CWC46_11235, CWC46_16590.
Cellobiose => 6-Phospho-beta-D-glucosyl-(1,4)-D-glucose. Protein N(pi)-phospho-L-histidine + Cellobiose <=> Protein histidine + 6-Phospho-beta-D-glucosyl-(1,4)-D-glucose (R11172, EC 2.7.1.205). Catalysed by cellobiose PTS system EIIA component: CWC46_02995, CWC46_16840; cellobiose PTS system EIIB component: CWC46_06890, CWC46_02980, CWC46_16850; cellobiose PTS system EIIC component: CWC46_06880, CWC46_02985, CWC46_16845.
6-Phospho-beta-D-glucosyl-(1,4)-D-glucose => D-Glucose 6-phosphate + D-Glucose. 6-Phospho-beta-D-glucosyl-(1,4)-D-glucose + H2O <=> D-Glucose + D-Glucose 6-phosphate (R00839, EC 3.2.1.86). Catalysed by 6-phospho-beta-glucosidase: CWC46_08030, CWC46_16835; 6-phospho-beta-glucosidase: CWC46_05180, CWC46_10895, CWC46_06885, CWC46_02990, CWC46_12140.
Cellulose => Cellodextrin. Cellulose + H2O <=> Cellulose + Cellodextrin (R11307, EC 3.2.1.4). Catalysed by endoglucanase: CWC46_13490.
Cellodextrin => Cellobiose + D-Glucose. Cellodextrin + (n-2) H2O <=> (n-2) D-Glucose + Cellobiose (R02887, EC 3.2.1.21). Catalysed by beta-glucosidase: CWC46_11235, CWC46_16590.
Cellodextrin <=> Cellobiose (R11308, EC 3.2.1.4). Catalysed by endoglucanase: CWC46_13490.
Maltose => D-Glucose. Maltose + H2O <=> 2 D-Glucose (R00028, EC 3.2.1.20). Catalysed by alpha-glucosidase: CWC46_11875.
Maltose => Maltose 6'-phosphate. Protein N(pi)-phospho-L-histidine + Maltose <=> Protein histidine + Maltose 6'-phosphate (R04111, EC 2.7.1.208). Catalysed by sugar PTS system EIIA component: CWC46_20975.
Maltose => D-Glucose + Amylose. Amylose + n D-Glucose <=> n Maltose (R05196, EC 2.4.1.25). Catalysed by 4-alpha-glucanotransferase: CWC46_00690, CWC46_20555.
Sucrose => D-Glucose + D-Fructose. Sucrose + H2O <=> D-Fructose + D-Glucose (R00801, EC 3.2.1.20, 3.2.1.26). Catalysed by alpha-glucosidase: CWC46_11875; beta-fructofuranosidase: CWC46_05025.
D-Fructose => D-Fructose 6-phosphate. ATP + D-Fructose <=> ADP + D-Fructose 6-phosphate (R00760, EC 2.7.1.4). Catalysed by fructokinase: CWC46_05040, CWC46_06360.
Sucrose => Sucrose 6-phosphate. Sucrose + Protein N(pi)-phospho-L-histidine <=> Sucrose 6-phosphate + Protein histidine (R00811, EC 2.7.1.211). Catalysed by sucrose PTS system EIIBCA or EIIBC component: CWC46_05030.
Sucrose 6-phosphate => D-Fructose + D-Glucose 6-phosphate. Sucrose 6-phosphate + H2O <=> D-Fructose + D-Glucose 6-phosphate (R03921, EC 3.2.1.26). Catalysed by beta-fructofuranosidase: CWC46_05025.
Sucrose => Levan + D-Glucose. D-Glucose + Levan <=> Sucrose + Levan (R05140, EC 2.4.1.10). Catalysed by levansucrase: CWC46_05395.
UDP-glucose => Cellulose. UDP-glucose + Cellulose <=> UDP + Cellulose (R02889, EC 2.4.1.12). Catalysed by cellulose synthase (UDP-forming): bcsA (CWC46_03175).
beta-D-Glucoside => D-Glucose. beta-D-Glucoside + H2O <=> D-Glucose + ROH (R03527, EC 3.2.1.21). Catalysed by beta-glucosidase: CWC46_11235, CWC46_16590.

Modules complete in this genome
Glycogen degradation, glycogen => glucose-6P (M00855)
Glycogen biosynthesis, glucose-1P => glycogen/starch (M00854)
